570374.3 (emmamglass/ProbioticsAndWomensHealth): Valine, leucine and isoleucine biosynthesis
Organism: Corynebacterium sanguinis
17 reactions and 10 genes.
The model file names no subsystems; reactions are grouped by the subsystem or pathway that their identifiers have in BiGG, VMH, KEGG or MetaCyc, so a group may be only a fragment of its pathway.
The model names genes by KEGG entries, such as csan:E3227_10195. These are probably homologs, not this organism's own genes.

1. (R)-2,3-Dihydroxy-3-methylbutanoate:NADP+ oxidoreductase (rxn31783_c), EC 1.1.1.86
   NADP + 2,3-Dihydroxy-isovalerate <-> NADPH + H+ + 2-Oxo-3-hydroxyisovalerate  (cytosol)
   Genes: csan:E3227_10195

2. (S)-2-Acetolactate methylmutase (rxn32500_c), EC 1.1.1.86, 5.4.99.3
   (2S)-2-hydroxy-2-methyl-3-oxobutanoate <-> 2-Oxo-3-hydroxyisovalerate  (cytosol)
   Genes: csan:E3227_10195

3. (R)-2,3-Dihydroxy-3-methylpentanoate:NADP+ oxidoreductase (rxn31982_c), EC 1.1.1.86
   2,3-Dihydroxy-3-methylvalerate + NADP <-> NADPH + H+ + (R)-3-Hydroxy-3-methyl-2-oxopentanoate  (cytosol)
   Genes: csan:E3227_10195

4. (S)-2-Aceto-2-hydroxybutanoate:NADP+ oxidoreductase (isomerizing) (rxn32798_c), EC 1.1.1.86, 5.4.99.3
   2-Aceto-2-hydroxybutanoate <-> (R)-3-Hydroxy-3-methyl-2-oxopentanoate  (cytosol)
   Genes: csan:E3227_10195

5. Dihydroxy-Acid Dehydratase (rxn27818_c), EC 4.2.1.9
   2,3-Dihydroxy-3-methylvalerate -> 3MOP + H2O  (cytosol)
   Genes: csan:E3227_10220

6. (S)-2-acetolactate pyruvate-lyase (carboxylating) (rxn30334_c), EC 2.2.1.6, 4.1.3.18
   2 Pyruvate + H+ -> CO2 + (2S)-2-hydroxy-2-methyl-3-oxobutanoate  (cytosol)
   Genes: csan:E3227_10205 or csan:E3227_00540 or csan:E3227_10200

7. (R)-2,3-Dihydroxy-3-methylbutanoate:NADP+ oxidoreductase (isomerizing) (rxn35351_c), EC 1.1.1.86
   (2S)-2-hydroxy-2-methyl-3-oxobutanoate + NADPH + H+ <-> (2R)-2,3-dihydroxy-3-methylbutanoate + NADP  (cytosol)
   Genes: csan:E3227_10195

8. (R)-2,3-Dihydroxy-3-methylbutanoate hydro-lyase (rxn35527_c), EC 4.2.1.9
   (2R)-2,3-dihydroxy-3-methylbutanoate -> 3-Methyl-2-oxobutanoate + H2O  (cytosol)
   Genes: csan:E3227_10220

9. Valine--Pyruvate Aminotransferase (rxn29946_c), EC 2.6.1.66
   Pyruvate + L-Valine <-> L-Alanine + 3-Methyl-2-oxobutanoate  (cytosol)
   Genes: csan:E3227_05065

10. 2-Isopropylmalate Synthase (rxn30151_c), EC 2.3.3.13, 4.1.3.12
   H2O + Acetyl-CoA + 3-Methyl-2-oxobutanoate -> CoA + H+ + 2-Isopropylmalate  (cytosol)
   Genes: csan:E3227_03375

11. Isopropylmalate Isomerase (rxn27543_c), EC 4.2.1.33
   2-Isopropylmalate <-> 2-Isopropylmaleate + H2O  (cytosol)
   Genes: csan:E3227_09955 or csan:E3227_09950

12. Isopropylmalate Isomerase (rxn33015_c), EC 4.2.1.33
   3-Isopropylmalate <-> H2O + 2-Isopropylmaleate  (cytosol)
   Genes: csan:E3227_09955 or csan:E3227_09950

13. (R)-2-Methylmalate Hydro-Lyase (rxn32196_c), EC 4.2.1.35
   D-Citramalate <-> H2O + Citraconate  (cytosol)
   Genes: csan:E3227_09955 or csan:E3227_09950

14. 2-methylmaleate hydratase (rxn33387_c)
   Citraconate + H2O <-> D-erythro-3-Methylmalate  (cytosol)
   Genes: csan:E3227_09955 or csan:E3227_09950

15. (2R,3S)-3-methylmalate:NAD+ oxidoreductase (rxn32091_c), EC 1.1.1.85
   NAD + D-erythro-3-Methylmalate -> NADH + CO2 + 2-Oxobutyrate  (cytosol)
   Genes: csan:E3227_10155

16. Acetolactate Synthase (rxn27667_c), EC 2.2.1.6
   Pyruvate + H+ + 2-Oxobutyrate <-> CO2 + 2-Aceto-2-hydroxybutanoate  (cytosol)
   Genes: csan:E3227_10205 or csan:E3227_00540 or csan:E3227_10200

17. (2R,3S)-3-isopropylmalate:NAD+ oxidoreductase (rxn37956_c), EC 1.1.1.85
   NAD + 3-Isopropylmalate <-> 2-isopropyl-3-oxosuccinate + NADH + H+  (cytosol)
   Genes: csan:E3227_10155